Pyridoxine 5'-phosphate biosynthesis in Shigella boydii CDC 3083-94

Class: Cofactor biosynthesis. Proteins placed by automatic annotation (unreviewed entries).

Sub-pathway: pyridoxine 5'-phosphate from D-erythrose 4-phosphate
Step 5 of 5: pyridoxine 5'-phosphate synthase (EC 2.6.99.2). Genes: pdxJ (SbBS512_E2929, B2TXX7)
  3-amino-2-oxopropyl phosphate + 1-deoxy-D-xylulose 5-phosphate = pyridoxine 5'-phosphate + phosphate + 2 H2O + H(+) [RHEA:15265]
